A KEGG organism pathway
Organism: Terriglobus albidus (Prokaryotes > Bacteria > Acidobacteriota > Terriglobus)
The steps and any description are KEGG's general ones. This genome's genes are matched to them by orthology.

Reactions:
- 3-Hydroxyanthranilate => Cinnavalininate. 2 3-Hydroxyanthranilate + 4 Oxygen <=> Cinnavalininate + 2 Superoxide + 2 Hydrogen peroxide + 2 H+ (R02670, EC 1.11.1.21, 1.11.1.6). Catalysed by catalase: FTW19_04455; catalase-peroxidase: katG (FTW19_11885).
- (Indol-3-yl)acetamide => Indole-3-acetate. (Indol-3-yl)acetamide + H2O <=> Indole-3-acetate + Ammonia (R03096, EC 3.5.1.4). Catalysed by amidase: FTW19_25225.
- 3-Indoleacetonitrile => Indole-3-acetate. 3-Indoleacetonitrile + 2 H2O <=> Indole-3-acetate + Ammonia (R03093, EC 3.5.5.1). Catalysed by nitrilase: FTW19_24725.
- 3-Hydroxykynurenamine => 4,8-Dihydroxyquinoline. 3-Hydroxykynurenamine + Oxygen <=> 4,8-Dihydroxyquinoline + Ammonia + Hydrogen peroxide (R04907, EC 1.4.3.4). Catalysed by monoamine oxidase: FTW19_00595, FTW19_20700.
- 2-Oxoadipate => Glutaryl-CoA. 2-Oxoadipate + CoA + NAD+ <=> Glutaryl-CoA + CO2 + NADH + H+ (R01933, EC 1.2.1.-). Catalysed by dihydrolipoyl dehydrogenase: lpdA (FTW19_03295).
- Glutaryl-CoA => Crotonoyl-CoA. Glutaryl-CoA + Electron-transferring flavoprotein <=> Crotonoyl-CoA + Reduced electron-transferring flavoprotein + CO2 (R02488, EC 1.3.8.6). Catalysed by glutaryl-CoA dehydrogenase: FTW19_13310.
- Acetoacetyl-CoA => Acetyl-CoA. 2 Acetyl-CoA <=> CoA + Acetoacetyl-CoA (R00238, EC 2.3.1.9). Catalysed by acetyl-CoA C-acetyltransferase: FTW19_05595, FTW19_20155.
- 5-Hydroxykynurenamine => 4,6-Dihydroxyquinoline. 5-Hydroxykynurenamine + H2O + Oxygen <=> 4,6-Dihydroxyquinoline + Ammonia + Hydrogen peroxide + H2O (R04908, EC 1.4.3.4). Catalysed by monoamine oxidase: FTW19_00595, FTW19_20700.
- Serotonin => 5-Hydroxyindoleacetaldehyde. Serotonin + H2O + Oxygen <=> 5-Hydroxyindoleacetaldehyde + Ammonia + Hydrogen peroxide (R02908, EC 1.4.3.4). Catalysed by monoamine oxidase: FTW19_00595, FTW19_20700.
- Tryptamine => Indole-3-acetaldehyde. Tryptamine + H2O + Oxygen <=> Indole-3-acetaldehyde + Ammonia + Hydrogen peroxide (R02173, EC 1.4.3.4). Catalysed by monoamine oxidase: FTW19_00595, FTW19_20700.

This pathway is Tryptophan metabolism - Terriglobus albidus.
KEGG pathway talb00380
Class: Metabolism > Amino acid metabolism
